Mitophagy - yeast - Dichomitus squalens
KEGG pathway dsq04139
Organism: Dichomitus squalens (Eukaryotes > Fungi > Basidiomycetes > Agaricomycetes)
Derived from the reference map by orthology, which does not show that the pathway is active here.
Class: Cellular Processes > Transport and catabolism

Mitophagy, which refers to the selective elimination of impaired or excessive mitochondria, is considered to be the main mechanism for mitochondria quality and quantity control. In yeast, oxidative stress or inhibition of TOR induces expression of Agt32, the indispensable mitochondrial outer membrane receptor. Direct phosphorylation of Atg32 by CK2 triggers mitophagy, and two mitogen-activated protein kinase (MAPK) signal transduction pathways are also important in this process. Atg11 is an adaptor protein for selective autophagy, and recruits the cargo to the phagophore assembly site (PAS), where the autophagosome is generated. Then Atg32-Atg8 interaction enhances the formation of the autophagosome surrounding the mitochondria, which finally fuses with vacuoles for degradation. Atg32-Atg11 interaction may also be regulated by Yme1-mediated processing of Atg32, as well as by mitochondrial fission machinery. Some factors have been suggested to positively or negatively regulate the mitophagy via different mechanisms, including Atg1, Atg33, Mss4, Fmc1, Mdm38, Mip1, and Ubp3-Bre5 deubiquitination complex.

[Interactions and regulation (reference wiring, genes placed by orthology)]
* Sirolimus (JAN/USAN/INN) is linked to DICSQDRAFT_145032 [MTOR] (relation type not given).
* DICSQDRAFT_145032 [MTOR] activates the complex of DICSQDRAFT_50639 [SNRPD3] + DICSQDRAFT_178900 [SIN3A]/DICSQDRAFT_47468 [SIN3A].
* DICSQDRAFT_71854 [SLN1] indirectly inhibits DICSQDRAFT_168522 [SSK1].
* DICSQDRAFT_168522 [SSK1] indirectly activates DICSQDRAFT_79080 [PBS2].
* DICSQDRAFT_79080 [PBS2] activates DICSQDRAFT_96947 [P38] by phosphorylation.
* DICSQDRAFT_96947 [P38] indirectly activates DICSQDRAFT_53775 [CSNK2A] group (DICSQDRAFT_53775 [CSNK2A], DICSQDRAFT_47971 [CSNK2A], DICSQDRAFT_136758 [CSNK2B], DICSQDRAFT_172319 [CSNK2B]).
* DICSQDRAFT_81385 [FIS1] activates DICSQDRAFT_173293 [DNM1L].
* DICSQDRAFT_173293 [DNM1L] activates DICSQDRAFT_156224 [ATG11].
* The complex of DICSQDRAFT_169308 [MDM34] + DICSQDRAFT_60820 [MDM10] + DICSQDRAFT_151078 [MMM1] activates DICSQDRAFT_173293 [DNM1L].

[Genes]
* DICSQDRAFT_145032: atypical/PIKK/FRAP protein kinase [K07203; EC 2.7.11.1]
* DICSQDRAFT_50639: Sm-like ribonucleo protein [K11088]
* DICSQDRAFT_178900: hypothetical protein [K11644]
* DICSQDRAFT_47468: hypothetical protein [K11644]
* DICSQDRAFT_97340: ATP-dependent metallopeptidase Hfl [K08955; EC 3.4.24.-]
* DICSQDRAFT_102551: hypothetical protein [K02677; EC 2.7.11.13]
* DICSQDRAFT_50575: kinase [K08294; EC 2.7.12.2]
* DICSQDRAFT_71854: hypothetical protein [K11231; EC 2.7.13.3]
* DICSQDRAFT_168522: hypothetical protein [K11233]
* DICSQDRAFT_79080: kinase-like protein [K11227; EC 2.7.12.2]
* DICSQDRAFT_96947: mitogen activated protein kinase [K04441; EC 2.7.11.24]
* DICSQDRAFT_53775: Pkinase-domain-containing protein [K03097; EC 2.7.11.1]
* DICSQDRAFT_47971: Pkinase-domain-containing protein [K03097; EC 2.7.11.1]
* DICSQDRAFT_136758: hypothetical protein [K03115]
* DICSQDRAFT_172319: hypothetical protein [K03115]
* DICSQDRAFT_81385: mitochondrial fission 1 protein [K17969]
* DICSQDRAFT_173293: dynamin protein dnm1 [K17065; EC 3.6.5.5]
* DICSQDRAFT_156224: hypothetical protein [K08330]
* DICSQDRAFT_169308: hypothetical protein [K17775]
* DICSQDRAFT_60820: mitochondrial distribution and morphology protein 10 [K17774]
* DICSQDRAFT_151078: maintenance of mitochondrial morphology protein 1 [K17764]
* DICSQDRAFT_97030: symbiosis-like protein [K08341]
* DICSQDRAFT_183993: kinase-like protein [K08269; EC 2.7.11.1]
* DICSQDRAFT_142542: protein serine/threonine phosphatase 2C [K19708; EC 3.1.3.16, 3.1.3.43]
* DICSQDRAFT_145915: hypothetical protein [K18191]
* DICSQDRAFT_183548: gamma DNA-directed DNA polymerase [K02332; EC 2.7.7.7]
* DICSQDRAFT_149555: hypothetical protein [K17800]
* DICSQDRAFT_84405: LETM1-domain-containing protein [K17800]
* DICSQDRAFT_49789: cysteine proteinase [K11841; EC 3.4.19.12]
